# Valine, leucine and isoleucine biosynthesis - Amycolatopsis cynarae
KEGG pathway acyn00290
Organism: Amycolatopsis cynarae (Prokaryotes > Bacteria > Actinomycetota > Amycolatopsis)
Projected from a reference pathway through KEGG orthologs, so not all of it need apply to this organism.
Only part of this genome's gene assignments is listed here.
Class: Metabolism > Amino acid metabolism

Valine/isoleucine biosynthesis, pyruvate => valine / 2-oxobutanoate => isoleucine (module M00019, complete in this genome):
1. Pyruvate => (S)-2-Acetolactate. (S)-2-Acetolactate + CO2 <=> 2 Pyruvate (R00226, EC 2.2.1.6). Catalysed by acetolactate synthase I/II/III large subunit: ORV05_03200, ORV05_34595; acetolactate synthase I/III small subunit: ilvN (ORV05_25715).
2. (S)-2-Acetolactate <=> 3-Hydroxy-3-methyl-2-oxobutanoic acid (R05071, EC 1.1.1.86). Catalysed by ketol-acid reductoisomerase: ilvC (ORV05_25710).
3. 3-Hydroxy-3-methyl-2-oxobutanoic acid <=> (R)-2,3-Dihydroxy-3-methylbutanoate. (R)-2,3-Dihydroxy-3-methylbutanoate + NADP+ <=> 3-Hydroxy-3-methyl-2-oxobutanoic acid + NADPH + H+ (R04440, EC 1.1.1.86). Catalysed by ketol-acid reductoisomerase: ilvC.
  Alternative to steps 2-3: (S)-2-Acetolactate => (R)-2,3-Dihydroxy-3-methylbutanoate. (R)-2,3-Dihydroxy-3-methylbutanoate + NADP+ <=> (S)-2-Acetolactate + NADPH + H+ (R04439, EC 1.1.1.86). Catalysed by ketol-acid reductoisomerase: ilvC.
4. (R)-2,3-Dihydroxy-3-methylbutanoate => 3-Methyl-2-oxobutanoic acid. (R)-2,3-Dihydroxy-3-methylbutanoate <=> 3-Methyl-2-oxobutanoic acid + H2O (R04441, EC 4.2.1.9). Catalysed by dihydroxy-acid dehydratase: ilvD (ORV05_25750).
5. 3-Methyl-2-oxobutanoic acid => L-Valine. Reaction R01214.
6. New starting compound: 2-Oxobutanoate => (S)-2-Aceto-2-hydroxybutanoate. Pyruvate + 2-Oxobutanoate <=> (S)-2-Aceto-2-hydroxybutanoate + CO2 (R08648, EC 2.2.1.6). Catalysed by acetolactate synthase I/II/III large subunit: ORV05_03200, ORV05_34595; acetolactate synthase I/III small subunit: ilvN.
7. (S)-2-Aceto-2-hydroxybutanoate <=> (R)-3-Hydroxy-3-methyl-2-oxopentanoate (R05069, EC 1.1.1.86). Catalysed by ketol-acid reductoisomerase: ilvC.
8. (R)-3-Hydroxy-3-methyl-2-oxopentanoate <=> (R)-2,3-Dihydroxy-3-methylpentanoate. (R)-2,3-Dihydroxy-3-methylpentanoate + NADP+ <=> (R)-3-Hydroxy-3-methyl-2-oxopentanoate + NADPH + H+ (R05068, EC 1.1.1.86). Catalysed by ketol-acid reductoisomerase: ilvC.
9. (R)-2,3-Dihydroxy-3-methylpentanoate => (S)-3-Methyl-2-oxopentanoic acid. (R)-2,3-Dihydroxy-3-methylpentanoate <=> (S)-3-Methyl-2-oxopentanoic acid + H2O (R05070, EC 4.2.1.9). Catalysed by dihydroxy-acid dehydratase: ilvD.
10. (S)-3-Methyl-2-oxopentanoic acid => L-Isoleucine. Reaction R02199.

Leucine biosynthesis, 2-oxoisovalerate => 2-oxoisocaproate (module M00432, complete in this genome):
1. 3-Methyl-2-oxobutanoic acid + Acetyl-CoA => alpha-Isopropylmalate. Reaction R01213.
2. alpha-Isopropylmalate <=> (2R,3S)-3-Isopropylmalate. alpha-Isopropylmalate <=> 2-Isopropylmaleate + H2O (R03968, EC 4.2.1.33). Catalysed by 3-isopropylmalate/(R)-2-methylmalate dehydratase large subunit: leuC (ORV05_25380); 3-isopropylmalate/(R)-2-methylmalate dehydratase small subunit: leuD (ORV05_25375). Then: (2R,3S)-3-Isopropylmalate <=> 2-Isopropylmaleate + H2O (R04001, EC 4.2.1.33). Catalysed by 3-isopropylmalate/(R)-2-methylmalate dehydratase large subunit: leuC; 3-isopropylmalate/(R)-2-methylmalate dehydratase small subunit: leuD.
3. (2R,3S)-3-Isopropylmalate => 4-Methyl-2-oxopentanoate. Reaction R04426 then R01652.

Further reactions:
  L-Threonine => 2-Oxobutanoate. L-Threonine <=> 2-Oxobutanoate + Ammonia (R00996, EC 4.3.1.19). Catalysed by threonine dehydratase: ilvA (ORV05_02300).
  (R)-2-Methylmalate => 2-Methylmaleate. (R)-2-Methylmalate <=> 2-Methylmaleate + H2O (R03896, EC 4.2.1.35). Catalysed by 3-isopropylmalate/(R)-2-methylmalate dehydratase large subunit: leuC; 3-isopropylmalate/(R)-2-methylmalate dehydratase small subunit: leuD.
  2-Methylmaleate => D-erythro-3-Methylmalate. 2-Methylmaleate + H2O <=> D-erythro-3-Methylmalate (R03898, EC 4.2.1.35). Catalysed by 3-isopropylmalate/(R)-2-methylmalate dehydratase large subunit: leuC; 3-isopropylmalate/(R)-2-methylmalate dehydratase small subunit: leuD.

Modules complete in this genome:
  Valine/isoleucine biosynthesis, pyruvate => valine / 2-oxobutanoate => isoleucine (M00019)
  Isoleucine biosynthesis, threonine => 2-oxobutanoate => isoleucine (M00570)
  Leucine biosynthesis, 2-oxoisovalerate => 2-oxoisocaproate (M00432)
